Pathway: Cyanoamino acid metabolism - Mucilaginibacter sediminis
KEGG pathway msew00460
Organism: Mucilaginibacter sediminis (Prokaryotes > Bacteria > Bacteroidota > Mucilaginibacter)
The steps and any description are KEGG's general ones. This genome's genes are matched to them by orthology.
Only part of this genome's gene assignments is listed here.
Class: Metabolism > Metabolism of other amino acids

Reactions:
- Dhurrin => (S)-4-Hydroxymandelonitrile. Dhurrin + H2O <=> (S)-4-Hydroxymandelonitrile + beta-D-Glucose (R10035, EC 3.2.1.21). Catalysed by beta-glucosidase: ACFGVS_02150.
- Prunasin => Mandelonitrile. Prunasin + H2O <=> Mandelonitrile + D-Glucose (R02558, EC 3.2.1.21). Catalysed by beta-glucosidase: ACFGVS_02150.
- Amygdalin => Prunasin. Prunasin + D-Glucose <=> Amygdalin + H2O (R02985, EC 3.2.1.21). Catalysed by beta-glucosidase: ACFGVS_02150.
- Lotaustralin => (2R)-2-Hydroxy-2-methylbutanenitrile. Lotaustralin + H2O <=> (2R)-2-Hydroxy-2-methylbutanenitrile + beta-D-Glucose (R10039, EC 3.2.1.21). Catalysed by beta-glucosidase: ACFGVS_02150.
- Linamarin => Acetone cyanohydrin. Linamarin + H2O <=> Acetone cyanohydrin + beta-D-Glucose (R10040, EC 3.2.1.21). Catalysed by beta-glucosidase: ACFGVS_02150.
